# Homologous recombination - Acanthamoeba castellanii
KEGG pathway acan03440
Organism: Acanthamoeba castellanii (Eukaryotes > Protists > Amoebozoa > Acanthamoeba)
Projected from a reference pathway through KEGG orthologs, so not all of it need apply to this organism.
Class: Genetic Information Processing > Replication and repair

[Interactions and regulation (reference wiring, genes placed by orthology)]
* ACA1_063900 [RAD50] binds ACA1_064360 [MRE11] and ACA1_167100 [RBBP8].
* ACA1_063900 [RAD50] is linked to ACA1_289970 [NBN] (relation type not given).
* ACA1_167100 [RBBP8] binds ACA1_064360 [MRE11].
* ACA1_288660 [BABAM] binds ACA1_197600 [BRCC3].
* ACA1_110350 [BRCA2] binds ACA1_019640 [SHFM1].

[Genes]
* ACA1_184680: 5'3' exonuclease, SAM domain containing protein [K02335; EC 2.7.7.7]
* ACA1_063900: rad50 subfamily protein [K10866; EC 3.6.-.-]
* ACA1_064360: DNA repair protein (mre11), putative [K10865]
* ACA1_289970: FHA domain containing protein [K10867]
* ACA1_061390: FATC domain containing protein [K04728; EC 2.7.11.1]
* ACA1_167100: hypothetical protein [K20773; EC 3.1.-.-]
* ACA1_018990: Subunit of DNA polymerase II [K10728]
* ACA1_288660: hypothetical protein [K20776]
* ACA1_197600: BRCA1/BRCA2containing complex subunit 3, putative [K11864; EC 3.4.19.-]
* ACA1_110350: BRCA2 repeat-containing protein [K08775]
* ACA1_019640: DSS1/SEM1 family protein [K10881]
* ACA1_178740: replication factora protein 1 (rpa1) subfamily protein [K07466]
* ACA1_011160: replication protein A2 family protein, putative [K10739]
* ACA1_063630: singlestranded DNA binding protein, putative [K10740]
* ACA1_201650: DNA repair protein RAD51, putative [K04482]
* ACA1_188580: DNA repair and recombination protein RAD52, putative [K10873]
* ACA1_374060: Rad51l1 protein [K10869]
* ACA1_166930: RAD51, putative [K10870]
* ACA1_198280: hypothetical protein [K10871]
* ACA1_368210: DNA repair protein XRCC3, putative [K10880]
* ACA1_184930: DNA repair and recombination protein RAD54, putative [K10875; EC 5.6.2.-]
* ACA1_051660: DNA repair and recombination protein RAD54B, putative [K10877; EC 5.6.2.-]
* ACA1_289040: polymerase (DNA directed), delta 1, catalytic subunit [K02327; EC 2.7.7.7]
* ACA1_289820: DNA polymerase epsilon subunit B protein [K02328]
* ACA1_246830: ERCC4 domain containing protein [K08991; EC 3.1.22.-]
